Thiamine diphosphate biosynthesis in Cyprinus carpio carpio

Class: Cofactor biosynthesis. Proteins placed by automatic annotation (unreviewed entries).

Sub-pathway: thiamine diphosphate from thiamine
Step 1 of 1. Genes: ENSCCRG00000036366.2 (A0A8C1DVE9), ENSCCRG00000010913.2 (A0A8C1H2S1)
  thiamine + UTP = thiamine diphosphate + UMP + H(+) [RHEA:79423]
